One subsystem of EMBL GEMs Streptomyces avermitilis MA 4680 NBRC 14893, a genome-scale metabolic model of Streptomyces avermitilis MA 4680 NBRC 14893: 8 reactions and 8 genes.
The model file names no subsystems; reactions are grouped by the subsystem or pathway that their identifiers have in BiGG, VMH, KEGG or MetaCyc, so a group may be only a fragment of its pathway.

- Starch → Dextrin in the extracellular space. Alpha amylase (EC 3.2.1.1), encoded by WP_010987383.1.
- H2O + NAD+ + Propanal → 2 H+ + NADH + Propionate (n-C3:0) in the cytosol. Aldehyde dehydrogenase  propanal  NAD, encoded by WP_010984777.1 or WP_010986074.1.
- H2O + NAD+ + Aminoacetaldehyde → Glycine + H+ + NADH in the cytosol. Aldehyde dehydrogenase  aminoacetaldehyde  NAD, encoded by WP_010984777.1 or WP_010986074.1.
- H2O + NAD+ + Hexanal → 2 H+ + Hexanoate (n-C6:0) + NADH in the cytosol. Aldehyde dehydrogenase  hexanal  NAD (EC 1.2.1.3, 1.2.1.36, 1.2.1.48), encoded by WP_010984777.1 or WP_010986074.1.
- L-Arabinose + H+ + NADPH ⇌ NADP+ + L Arabinitol in the cytosol. Arabinose reductase (EC 1.1.1.2, 1.1.1.21), encoded by WP_010983288.1.
- ATP + D Gluconate → 6-Phospho-D-gluconate + ADP + H+ in the cytosol. Gluconokinase (EC 2.7.1.12), no gene assigned.
- 3 H2O + Alpha L Arabinan → 3 L-Arabinose in the extracellular space. Alpha N arabinofuranosidase, encoded by WP_010987145.1 or WP_010988155.1.
- H2O + Salicin 6-phosphate → D-Glucose 6-phosphate + 2 Hydroxymethyl phenol in the cytosol. Salicin 6 phosphate glucohydrolase (EC 3.2.1.86), encoded by WP_010986783.1 or WP_078234509.1.

Genes: WP_010987383.1, WP_010984777.1, WP_010986074.1, WP_010983288.1, WP_010987145.1, WP_010988155.1, WP_010986783.1, WP_078234509.1

Subsystem: Carbohydrates and related molecules